Klebsiella pneumoniae E16KP0258

Carbohydrate-active enzymes of this genome, by CAZy family (locus or protein name [GenBank protein]).
Taxonomy ID: 573
Lineage: cellular organisms; Bacteria; Pseudomonadati; Pseudomonadota; Gammaproteobacteria; Enterobacterales; Enterobacteriaceae; Klebsiella; complex; Klebsiella pneumoniae
Glycoside Hydrolases (GH) in 64 proteins; GlycosylTransferases (GT) in 40 proteins; Polysaccharide Lyases (PL) in 1 proteins; Carbohydrate Esterases (CE) in 5 proteins; Carbohydrate-Binding Modules (CBM) in 13 proteins

GH1
  HJX48_05730 [QJO49902.1]
  HJX48_12025 [QJO51036.1]
  HJX48_04730 [QJO49709.1]
  HJX48_08350 (AscB) [QJO50381.1]
  HJX48_04220 (BglA) [QJO49619.1]
  HJX48_18650 [QJO52226.1]
  HJX48_05645 [QJO49885.1]
  HJX48_06805 [QJO50100.1]
GH2
  HJX48_13880 [QJO51378.1]
GH3
  HJX48_08385 (BglX) [QJO50388.1]
  HJX48_16230 (NagZ) [QJO51815.1]
GH4
  HJX48_13445 [QJO51299.1]
  HJX48_00105 [QJO48849.1]
  HJX48_15145 [QJO51614.1]
  HJX48_15530 [QJO51684.1]
  HJX48_25185 [QJO53421.1]
  HJX48_00510 [QJO48919.1]
  HJX48_24435 [QJO53285.1]
GH5+CBM35
  HJX48_05640 [QJO49884.1]
GH8
  HJX48_01175 [QJO49044.1]
  HJX48_01215 (BcsZ) [QJO49051.1]
GH13
  HJX48_12685 [QJO51161.1]
  HJX48_24425 (TreC) [QJO53283.1]
  HJX48_00935 [QJO48998.1]
  HJX48_09160 (AmyA) [QJO50525.1]
GH18
  HJX48_15700 [QJO51718.1]
GH23
  HJX48_03870 (MltC) [QJO49552.1]
  HJX48_25535 [QJO53487.1]
  HJX48_09780 (EmtA) [QJO50636.1]
  HJX48_23370 (SltY) [QJO53096.1]
  HJX48_06515 (MltF) [QJO50043.1]
GH23+CBM50+CBM50
  HJX48_22105 (MltD) [QJO52867.1]
GH24
  HJX48_26770 [QJO53701.1]
  HJX48_10690 [QJO50794.1]
GH31
  HJX48_00500 (YicI) [QJO48917.1]
  HJX48_18625 [QJO52221.1]
GH32
  HJX48_04670 [QJO53879.1]
  HJX48_20450 [QJO52549.1]
GH36
  HJX48_26975 [QJO53738.1]
GH37
  HJX48_01280 (TreF) [QJO49062.1]
  HJX48_09790 [QJO50638.1]
GH42
  HJX48_20900 [QJO52636.1]
GH43
  HJX48_08670 [QJO50442.1]
  HJX48_22690 [QJO52967.1]
GH43+CBM91
  HJX48_03775 [QJO49535.1]
  HJX48_24105 [QJO53225.1]
GH53
  HJX48_20905 [QJO52637.1]
GH77
  HJX48_01700 (MalQ) [QJO49144.1]
GH78
  HJX48_12415 [QJO51112.1]
GH102
  HJX48_05090 (MltA) [QJO49778.1]
GH103
  HJX48_05820 (MltB) [QJO49920.1]
GH104
  HJX48_03380 [QJO49460.1]
GH105
  HJX48_09325 [QJO50551.1]
GH186
  HJX48_16445 (MdoG) [QJO51852.1]
  HJX48_12115 [QJO51054.1]
GHnc
  HJX48_00940 [QJO48999.1]
  HJX48_17340 [QJO52007.1]
  HJX48_15200 [QJO51625.1]
  HJX48_16275 (YceG) [QJO51823.1]
GT2
  HJX48_08705 [QJO50449.1]
  HJX48_08710 [QJO50450.1]
  HJX48_01205 (BcsA) [QJO53848.1]
  HJX48_00740 [QJO48962.1]
  HJX48_08675 [QJO50443.1]
  HJX48_24580 (PgaC) [QJO53314.1]
  HJX48_16440 (MdoH) [QJO51851.1]
  HJX48_01155 (BcsA) [QJO49040.1]
  HJX48_01395 (ArnC) [QJO49085.1]
  HJX48_00730 [QJO48960.1]
  HJX48_00805 [QJO48975.1]
GT4
  HJX48_08745 [QJO50457.1]
  HJX48_00745 [QJO48963.1]
  HJX48_08680 [QJO50444.1]
  HJX48_00750 [QJO48964.1]
  HJX48_08765 [QJO50461.1]
GT5
  HJX48_01650 (GlgA) [QJO49134.1]
GT9
  HJX48_00780 (RfaC) [QJO48970.1]
  HJX48_00785 (RfaF) [QJO48971.1]
  HJX48_00755 (RfaQ) [QJO48965.1]
GT19
  HJX48_22260 (LpxB) [QJO52890.1]
GT20
  HJX48_09310 (OtsA) [QJO50548.1]
GT26
  HJX48_26305 (RffM) [QJO53618.1]
GT28
  HJX48_22790 (MurG) [QJO52986.1]
GT30
  HJX48_00735 (WaaA) [QJO48961.1]
GT35
  HJX48_01655 (GlgP) [QJO49135.1]
  HJX48_01695 (MalP) [QJO49143.1]
GT51
  HJX48_22415 (MrcB) [QJO52921.1]
  HJX48_01795 (MrcA) [QJO49163.1]
  HJX48_02580 (MtgA) [QJO49313.1]
  HJX48_06680 (PbpC) [QJO50075.1]
GT56
  HJX48_26315 [QJO53620.1]
GT73
  HJX48_00775 [QJO48969.1]
GT83
  HJX48_01410 (ArnT) [QJO49088.1]
GT119
  HJX48_22795 (FtsW) [QJO52987.1]
  HJX48_19600 (MrdB) [QJO52387.1]
GT120
  HJX48_26310 (WzyE) [QJO53619.1]
GT121
  HJX48_00770 [QJO48968.1]
GT124
  HJX48_08685 [QJO50445.1]
GT137
  HJX48_08750 [QJO50458.1]
PL22
  HJX48_04635 [QJO49692.1]
CE4
  HJX48_12945 (PuuE) [QJO51208.1]
CE4+GH153
  HJX48_24585 (PgaB) [QJO53315.1]
CE8
  HJX48_18960 [QJO52287.1]
CE9
  HJX48_19440 (NagA) [QJO52365.1]
CE11
  HJX48_22760 (LpxC) [QJO52980.1]
CBM34+GH13
  HJX48_21355 (MalZ) [QJO52725.1]
CBM41+CBM48+GH13
  HJX48_22430 (PulA) [QJO52923.1]
CBM48+GH13
  HJX48_01640 (GlgX) [QJO49132.1]
  HJX48_01635 (GlgB) [QJO49131.1]
CBM50
  HJX48_09415 (MepM) [QJO50569.1]
  HJX48_13235 (LysM) [QJO51261.1]
  HJX48_05465 (NlpD) [QJO49849.1]
  HJX48_04295 [QJO49632.1]